Carbohydrate-active enzymes of one genome, by CAZy family (locus or protein name [GenBank protein]).
Glycoside Hydrolases (GH) in 37 proteins; GlycosylTransferases (GT) in 47 proteins; Polysaccharide Lyases (PL) in 3 proteins; Carbohydrate Esterases (CE) in 4 proteins; Auxiliary Activitys (AA) in 1 proteins; Carbohydrate-Binding Modules (CBM) in 13 proteins

GH1
  FOY97_29335 [QDR05085.1]
GH3
  FOY97_18095 (BglX) [QDR02981.1]
  FOY97_10330 (NagZ) [QDR01508.1]
GH13
  FOY97_15270 [QDR02442.1]
  FOY97_15330 [QDR02454.1]
  FOY97_15325 (TreS) [QDR02453.1]
  FOY97_15135 (fragment) [QDR02416.1]
GH17+GT2
  FOY97_21790 [QDR03684.1]
GH18+CBM12
  FOY97_14425 [QDR02283.1]
GH19
  FOY97_03415 [QDR00198.1]
GH23
  FOY97_23835 [QDR04066.1]
  FOY97_06285 (MltF) [QDR00736.1]
  FOY97_16885 [QDR02755.1]
  FOY97_11055 [QDR01648.1]
  FOY97_17595 [QDR02885.1]
  FOY97_10245 [QDR01492.1]
GH23+CBM50+CBM50+CBM50
  FOY97_17335 [QDR02840.1]
GH37
  FOY97_13865 (TreA) [QDR02173.1]
GH39
  FOY97_14750 [QDR02344.1]
GH50
  FOY97_22455 [QDR03811.1]
GH73
  FOY97_22245 (FlgJ) [QDR03769.1]
GH77
  FOY97_15265 (MalQ) [QDR02441.1]
GH102
  FOY97_21490 [QDR03624.1]
GH103
  FOY97_25990 (MltB) [QDR04471.1]
  FOY97_05075 [QDR00508.1]
  FOY97_05035 (MltB) [QDR00500.1]
  FOY97_21750 [QDR03676.1]
GH166+CE21
  FOY97_10010 [QDR01446.1]
GH186
  FOY97_30125 [QDR05239.1]
GHnc
  FOY97_26940 [QDR04645.1]
  FOY97_14790 [QDR02352.1]
  FOY97_24735 [QDR04238.1]
  FOY97_10550 (MltG) [QDR01550.1]
  FOY97_05040 [QDR00501.1]
GT1
  FOY97_07770 [QDR01027.1]
GT2
  FOY97_20520 [QDR05846.1]
  FOY97_30120 (MdoH) [QDR05238.1]
  FOY97_07385 (ArnC) [QDR00951.1]
  FOY97_09535 [QDR01364.1]
  FOY97_29710 [QDR05157.1]
  FOY97_07450 [QDR00964.1]
  FOY97_14770 [QDR02348.1]
  FOY97_28760 [QDR04975.1]
  FOY97_21970 [QDR03714.1]
  FOY97_22630 [QDR03845.1]
GT2+GT2+GT4
  FOY97_22190 [QDR03758.1]
GT4
  FOY97_32145 [QDR05623.1]
  FOY97_32105 [QDR05615.1]
  FOY97_32150 [QDR05624.1]
  FOY97_32100 [QDR05614.1]
  FOY97_32110 [QDR05616.1]
  FOY97_20545 [QDR05849.1]
  FOY97_09210 [QDR01304.1]
  FOY97_14755 [QDR02345.1]
  FOY97_20525 [QDR03445.1]
  FOY97_10035 [QDR01451.1]
  FOY97_20515 [QDR03444.1]
  FOY97_14745 [QDR02343.1]
  FOY97_14740 [QDR02342.1]
  FOY97_23665 [QDR04034.1]
  FOY97_29760 [QDR05167.1]
  FOY97_29730 [QDR05161.1]
  FOY97_09560 [QDR01368.1]
  FOY97_25300 [QDR04339.1]
GT5
  FOY97_15255 (GlgA) [QDR02440.1]
GT9
  FOY97_29765 (WaaC) [QDR05168.1]
  FOY97_29770 (WaaF) [QDR05169.1]
GT19
  FOY97_06905 [QDR00859.1]
GT28
  FOY97_25825 (MurG) [QDR04441.1]
GT30
  FOY97_29650 [QDR05145.1]
GT35
  FOY97_15370 [QDR02462.1]
GT51
  FOY97_28135 (MrcB) [QDR04858.1]
  FOY97_29950 [QDR05205.1]
  FOY97_02090 (MtgA) [QDQ99940.1]
GT83
  FOY97_07370 (ArnT) [QDR00948.1]
GT104
  FOY97_11125 (EarP) [QDR01660.1]
GT119
  FOY97_25830 (FtsW) [QDR04442.1]
  FOY97_05030 (RodA) [QDR05767.1]
GT121
  FOY97_29705 [QDR05156.1]
PL5
  FOY97_07420 [QDR00958.1]
PL7
  FOY97_17785 [QDR02921.1]
  FOY97_21770 [QDR03680.1]
CE4
  FOY97_19490 (PuuE) [QDR03249.1]
CE9
  FOY97_06320 (NagA) [QDR00743.1]
CE11
  FOY97_25795 [QDR04435.1]
AA10+CBM73
  FOY97_23615 (CbpD) [QDR04024.1]
CBM48+GH13
  FOY97_15260 (TreZ) [QDR05817.1]
  FOY97_15280 (GlgX) [QDR02444.1]
  FOY97_15320 (GlgB) [QDR02452.1]
CBM50
  FOY97_29300 [QDR05078.1]
  FOY97_00120 [QDQ99564.1]
  FOY97_30660 (LysM) [QDR05342.1]
  FOY97_07005 [QDR00878.1]
  FOY97_29435 [QDR05102.1]
CBMnc+CBM22
  FOY97_11585 [QDR01745.1]

Name of this entry: Pseudomonas aeruginosa 60503.